Bifidobacterium breve 689b: enzymatic reactions outside pathways, EC 2.4

Source: Bifidobacterium_breve_689b_PGDB

Reactions:
- n α-amylose => n amylopectin (EC 2.4.1.18; RXN-14372)
   enzyme: 1,4-alpha-glucan branching enzyme GlgB, encoded by glgB (KFKCNJGC_00774)
- n (1→4)-α-D-glucan => n starch (EC 2.4.1.18; RXN-7710)
   enzyme: 1,4-alpha-glucan branching enzyme GlgB, encoded by glgB (KFKCNJGC_00774)
- a (1→4)-α-D-glucan => a glycogen (EC 2.4.1.18; GLYCOGEN-BRANCH-RXN)
   enzyme: 1,4-alpha-glucan branching enzyme GlgB, encoded by glgB (KFKCNJGC_00774)
- a (1→4)-α-D-glucan => a (1,6)-α-D-glucosyl-(1,4)-α-glucan (EC 2.4.1.18; RXN-14371)
   enzyme: 1,4-alpha-glucan branching enzyme GlgB, encoded by glgB (KFKCNJGC_00774)
- a glucosylated glycogenin <=> a glycogen (EC 2.4.1.18; RXN-7669)
   enzyme: 1,4-alpha-glucan branching enzyme GlgB, encoded by glgB (KFKCNJGC_00774)
- sucrose + a (1→4)-α-D-glucan <=> D-fructofuranose + a (1→4)-α-D-glucan (EC 2.4.1.4; AMYLOSUCRASE-RXN)
   enzyme: Amylosucrase, encoded by ams (KFKCNJGC_00361)
- hypoxanthine + 5-phospho-α-D-ribose 1-diphosphate => IMP + diphosphate (EC 2.4.2.8; HYPOXANPRIBOSYLTRAN-RXN)
   enzyme: Hypoxanthine-guanine phosphoribosyltransferase, encoded by hpt (KFKCNJGC_01558)
   enzyme: Xanthine phosphoribosyltransferase, encoded by xpt (KFKCNJGC_00911)
- queuosine at position 34 of a tRNAAsp + ATP + L-glutamate => glutamyl-queuosine at position 34 of a tRNAAsp + AMP + diphosphate + 2 H+ (EC 2.4.1; RXN0-5422)
   enzyme: Glutamyl-Q tRNA(Asp) synthetase, encoded by gluQ (KFKCNJGC_01851)
- UDP-N-acetyl-α-D-galactosamine + a 3-O-[β-D-GlcA-(1→3)-β-D-GalNAc-(1→4)-β-D-GlcA-(1→3)-β-D-Gal-(1→3)-β-D-Gal-(1→4)-β-D-Xyl]-L-seryl-[protein] <=> a 3-O-[β-D-GalNAc-(1→4)-β-D-GlcA-(1→3)-β-D-GalNAc-(1→4)-β-D-GlcA-(1→3)-β-D-Gal-(1→3)-β-D-Gal-(1→4)-β-D-Xyl]-L-seryl-[protein] + H+ + UDP (EC 2.4.1.175; RXN-16325)
   enzyme: Chondroitin synthase, encoded by kfoC_1 (KFKCNJGC_01565), kfoC_2 (KFKCNJGC_01870)
- Mur2Ac(oyl-L-Ala-γ-D-Glu-DAP-D-Ala-D-Ala)-PP-Dec + UDP-N-acetyl-α-D-glucosamine <=> H+ + {β-D-GlcNAc-(1→4)-3-O-[L-Ala-γ-D-Glu-DAP-D-Ala-D-Ala]-Mur2Ac}-PP-Dec + UDP (EC 2.4.1.227; RXN-11029)
   enzyme: UDP-N-acetylglucosamine--N-acetylmuramyl- (pentapeptide) pyrophosphoryl-undecaprenol N-acetylglucosamine transferase, encoded by murG (KFKCNJGC_01309)
- Und-PP-Mur2Ac-L-Ala-γ-D-Glu-L-Lys-D-Ala-D-Ala + UDP-N-acetyl-α-D-glucosamine <=> H+ + Und-PP-β-D-GlcNAc-(1->4)-MurNAc-L-Ala-γ-D-Glu-L-Lys-D-Ala-D-Ala + UDP (EC 2.4.1.227; RXN-8976)
   enzyme: UDP-N-acetylglucosamine--N-acetylmuramyl- (pentapeptide) pyrophosphoryl-undecaprenol N-acetylglucosamine transferase, encoded by murG (KFKCNJGC_01309)
- UDP-N-acetyl-α-D-glucosamine + a lipid I => a lipid II + UDP + H+ (EC 2.4.1.227; RXN-22615)
   enzyme: UDP-N-acetylglucosamine--N-acetylmuramyl- (pentapeptide) pyrophosphoryl-undecaprenol N-acetylglucosamine transferase, encoded by murG (KFKCNJGC_01309)
- Und-PP-Mur2Ac-L-Ala-γ-D-Glu-DAP-D-Ala-D-Lac + UDP-N-acetyl-α-D-glucosamine => β-D-GlcNAc-(1→4)-Mur2Ac(oyl-L-Ala-γ-D-Glu-DAP-D-Ala-D-Lac)-PP-Und + UDP + H+ (EC 2.4.1.227; RXN-22611)
   enzyme: UDP-N-acetylglucosamine--N-acetylmuramyl- (pentapeptide) pyrophosphoryl-undecaprenol N-acetylglucosamine transferase, encoded by murG (KFKCNJGC_01309)
- Und-PP-Mur2Ac-L-Ala-γ-D-Glu-L-Lys-D-Ala + UDP-N-acetyl-α-D-glucosamine <=> H+ + Und-PP-β-D-GlcNAc-(1→4)-Mur2Ac-L-Ala-γ-D-Glu-L-Lys-D-Ala + UDP (EC 2.4.1.227; RXN-11346)
   enzyme: UDP-N-acetylglucosamine--N-acetylmuramyl- (pentapeptide) pyrophosphoryl-undecaprenol N-acetylglucosamine transferase, encoded by murG (KFKCNJGC_01309)
- Und-PP-Mur2Ac-L-Ala-γ-D-Glu-DAP-D-Ala-D-Ala + UDP-N-acetyl-α-D-glucosamine <=> H+ + β-D-GlcNAc-(1→4)-Mur2Ac(oyl-L-Ala-γ-D-Glu-DAP-D-Ala-D-Ala)-PP-Und + UDP (EC 2.4.1.227; NACGLCTRANS-RXN)
   enzyme: UDP-N-acetylglucosamine--N-acetylmuramyl- (pentapeptide) pyrophosphoryl-undecaprenol N-acetylglucosamine transferase, encoded by murG (KFKCNJGC_01309)
- {β-D-GlcNAc-(1→4)-3-O-[L-Ala-γ-D-Glu-DAP-D-Ala-D-Ala]-Mur2Ac}-PP-Dec + a nascent peptidoglycan (mycobacteria) => mono-trans,octa-cis-decaprenyl diphosphate + a nascent peptidoglycan (mycobacteria) (EC 2.4.1.129; 2.4.1.129-RXN)
   enzyme: putative peptidoglycan glycosyltransferase FtsW, encoded by ftsW (KFKCNJGC_01310)
- a nascent peptidoglycan with (L-alanyl-γ-D-glutamyl-L-lysyl-D-alanyl-D-alanine) pentapeptide + Und-PP-β-D-GlcNAc-(1->4)-MurNAc-L-Ala-γ-D-Glu-L-Lys-D-Ala-D-Ala <=> di-trans,octa-cis-undecaprenyl diphosphate + a nascent peptidoglycan with (L-alanyl-γ-D-glutamyl-L-lysyl-D-alanyl-D-alanine) pentapeptide (EC 2.4.1.129; RXN-15521)
   enzyme: putative peptidoglycan glycosyltransferase FtsW, encoded by ftsW (KFKCNJGC_01310)
- UDP-α-D-glucose + a 1,2-diacyl-sn-glycerol <=> a 1,2-diacyl-3-O-(β-D-glucopyranosyl)-sn-glycerol + UDP + H+ (EC 2.4.1.336; RXN-16648)
   enzyme: Beta-monoglucosyldiacylglycerol synthase, encoded by KFKCNJGC_01563
- {β-D-GlcNAc-(1→4)-3-O-[L-Ala-γ-D-iGln-(6-N-Gly5)-L-Lys-D-Ala-D-Ala]-Mur2Ac}-PP-Und + a nascent peptidoglycan (S. aureus) => a nascent peptidoglycan (S. aureus) + di-trans,octa-cis-undecaprenyl diphosphate + H+ (EC 2.4.1.129; RXN-22558)
   enzyme: putative peptidoglycan glycosyltransferase FtsW, encoded by ftsW (KFKCNJGC_01310)
- 2 {β-D-GlcNAc-(1→4)-3-O-[L-Ala-γ-D-iGln-(6-N-Gly5)-L-Lys-D-Ala-D-Ala]-Mur2Ac}-PP-Und <=> H+ + di-trans,octa-cis-undecaprenyl diphosphate + peptidoglycan dimer (S. aureus) (EC 2.4.1.129; RXN-11291)
   enzyme: putative peptidoglycan glycosyltransferase FtsW, encoded by ftsW (KFKCNJGC_01310)
- 2 {β-D-GlcNAc-(1→4)-3-O-[L-Ala-γ-D-iGln-(6-N-β-D-Asn)-L-Lys-D-Ala-D-Ala]-Mur2Ac}-PP-Und <=> H+ + peptidoglycan dimer (E. faeciums) + di-trans,octa-cis-undecaprenyl diphosphate (EC 2.4.1.129; RXN-11350)
   enzyme: putative peptidoglycan glycosyltransferase FtsW, encoded by ftsW (KFKCNJGC_01310)
- a nascent peptidoglycan (E. faecium, tetrapeptide) + {β-D-GlcNAc-(1→4)-3-O-[L-Ala-γ-D-iGln-(6-N-β-D-Asn)-L-Lys-D-Ala]-Mur2Ac}-PP-Und => a nascent peptidoglycan (E. faecium, tetrapeptide) + di-trans,octa-cis-undecaprenyl diphosphate (EC 2.4.1.129; RXN-22556)
   enzyme: putative peptidoglycan glycosyltransferase FtsW, encoded by ftsW (KFKCNJGC_01310)
- {β-D-GlcNAc-(1→4)-3-O-[L-Ala-γ-D-iGln-(6-N-β-D-Asn)-L-Lys-D-Ala-D-Ala]-Mur2Ac}-PP-Und + a nascent peptidoglycan (E. faeciums) => a nascent peptidoglycan (E. faeciums) + di-trans,octa-cis-undecaprenyl diphosphate + H+ (EC 2.4.1.129; RXN-22557)
   enzyme: putative peptidoglycan glycosyltransferase FtsW, encoded by ftsW (KFKCNJGC_01310)
- a peptidoglycan + a lipid II => a peptidoglycan + di-trans,octa-cis-undecaprenyl diphosphate (EC 2.4.1.129; RXN-14712)
   enzyme: putative peptidoglycan glycosyltransferase FtsW, encoded by ftsW (KFKCNJGC_01310)
- 2 {β-D-GlcNAc-(1→4)-3-O-[L-Ala-γ-D-iGln-(6-N-β-D-Asn)-L-Lys-D-Ala]-Mur2Ac}-PP-Und <=> H+ + a nascent peptidoglycan dimer (E. faecium, tetrapeptide) + di-trans,octa-cis-undecaprenyl diphosphate (EC 2.4.1.129; RXN-11348)
   enzyme: putative peptidoglycan glycosyltransferase FtsW, encoded by ftsW (KFKCNJGC_01310)
- UDP-N-acetyl-α-D-galactosamine + α-D-GalNAc-PP-Und <=> α-D-GalNAc-(1→3)-α-D-GalNAc-PP-Und + UDP + H+ (EC 2.4.1.306; RXN-14560)
   enzyme: O-antigen biosynthesis glycosyltransferase WbnH, encoded by wbnH (KFKCNJGC_00030)
- a guanine34 in tRNA + preQ1 <=> a 7-aminomethyl-7-deazaguanosine34 in tRNA + guanine (EC 2.4.2.29; RXN0-1321)
   enzyme: Queuine tRNA-ribosyltransferase, encoded by tgt (KFKCNJGC_00079)
- sucrose 6F-phosphate + phosphate <=> α-D-glucopyranose 1-phosphate + β-D-fructofuranose 6-phosphate (EC 2.4.1.329; RXN-15605)
   enzyme: Sucrose 6(F)-phosphate phosphorylase, encoded by KFKCNJGC_00093
- β-D-galactopyranosyl-(1->3)-N-acetyl-D-glucosamine + phosphate <=> α-D-galactose 1-phosphate + N-acetyl-β-D-glucosamine (EC 2.4.1.211; 2.4.1.211-RXN)
   enzyme: 1,3-beta-galactosyl-N-acetylhexosamine phosphorylase, encoded by lnpA (KFKCNJGC_01645)
- a long-linear α-D-glucan + α-D-glucopyranose <=> 2 short 1,4-α-D-glucan (EC 2.4.1.25; RXN-1828)
   enzyme: 4-alpha-glucanotransferase, encoded by malQ_1 (KFKCNJGC_00106), malQ_2 (KFKCNJGC_01716)
- an α-limit dextrin <=> a α-limit dextrin with short branches (EC 2.4.1.25; RXN-9023)
   enzyme: 4-alpha-glucanotransferase, encoded by malQ_1 (KFKCNJGC_00106), malQ_2 (KFKCNJGC_01716)
- a plant soluble heteroglycan + D-glucopyranose <=> a plant soluble heteroglycan + maltose (EC 2.4.1.25; RXN-14354)
   enzyme: 4-alpha-glucanotransferase, encoded by malQ_1 (KFKCNJGC_00106), malQ_2 (KFKCNJGC_01716)
- maltohexaose + D-glucopyranose <=> maltopentaose + maltose (EC 2.4.1.25; RXN-14261)
   enzyme: 4-alpha-glucanotransferase, encoded by malQ_1 (KFKCNJGC_00106), malQ_2 (KFKCNJGC_01716)
- a maltodextrin + D-glucopyranose <=> a maltodextrin + maltose (EC 2.4.1.25; RXN-12193)
   enzyme: 4-alpha-glucanotransferase, encoded by malQ_1 (KFKCNJGC_00106), malQ_2 (KFKCNJGC_01716)
- a glucan + maltotriose <=> a glucan + D-glucopyranose (EC 2.4.1.25; RXN-12391)
   enzyme: 4-alpha-glucanotransferase, encoded by malQ_1 (KFKCNJGC_00106), malQ_2 (KFKCNJGC_01716)
- maltotetraose + D-glucopyranose <=> maltotriose + maltose (EC 2.4.1.25; AMYLOMALT-RXN)
   enzyme: 4-alpha-glucanotransferase, encoded by malQ_1 (KFKCNJGC_00106), malQ_2 (KFKCNJGC_01716)
- maltopentaose + D-glucopyranose <=> maltotetraose + maltose (EC 2.4.1.25; RXN-14260)
   enzyme: 4-alpha-glucanotransferase, encoded by malQ_1 (KFKCNJGC_00106), malQ_2 (KFKCNJGC_01716)
- 5-amino-4-imidazolecarboxyamide + 5-phospho-α-D-ribose 1-diphosphate => 5-amino-1-(5-phospho-D-ribosyl)imidazole-4-carboxamide + diphosphate (EC 2.4.2.7; RXN-14270)
   enzyme: Adenine phosphoribosyltransferase, encoded by apt (KFKCNJGC_01053)
- adenine + 5-phospho-α-D-ribose 1-diphosphate => AMP + diphosphate (EC 2.4.2.7; ADENPRIBOSYLTRAN-RXN)
   enzyme: Adenine phosphoribosyltransferase, encoded by apt (KFKCNJGC_01053)
